One subsystem of EMBL GEMs Trichococcus ilyis, a genome-scale metabolic model of Trichococcus ilyis: 7 reactions and 10 genes.
The model file names no subsystems; reactions are grouped by the subsystem or pathway that their identifiers have in BiGG, VMH, KEGG or MetaCyc, so a group may be only a fragment of its pathway.

1. Alanine racemase, EC 5.1.1.1
   L-Alanine <-> D-Alanine  (cytosol)
   Genes: WP_068621728.1

2. L-alanine transaminase, EC 2.6.1.2
   2-Oxoglutarate + L-Alanine <-> L-Glutamate + Pyruvate  (cytosol)
   Genes: WP_068623459.1 or WP_068623484.1

3. Aspartate transaminase, EC 2.6.1.1
   2-Oxoglutarate + L-Aspartate <-> L-Glutamate + Oxaloacetate  (cytosol)
   Genes: WP_068620639.1 or WP_068621494.1 or WP_068622382.1 or WP_068623459.1

4. E L-alanine-alpha-keto acid aminotransferase, EC 2.6.1.12
   L-Alanine + Oxaloacetate <-> L-Aspartate + Pyruvate  (cytosol)
   Genes: WP_068622382.1

5. Asparagine synthase (glutamine-hydrolysing), EC 6.3.5.4
   L-Aspartate + ATP + L-Glutamine + H2O -> AMP + L-Asparagine + L-Glutamate + H+ + Diphosphate  (cytosol)
   Genes: WP_068620930.1 or WP_068621099.1

6. L-asparaginase, EC 3.5.1.38
   L-Asparagine + H2O -> L-Aspartate + Ammonium  (cytosol)
   Genes: WP_068624573.1

7. L-aspartase, EC 4.3.1.1
   L-Aspartate -> Fumarate + Ammonium  (cytosol)
   Genes: WP_068622419.1

Genes: WP_068621728.1, WP_068623459.1, WP_068623484.1, WP_068624573.1, WP_068620930.1, WP_068621099.1, WP_068622419.1, WP_068620639.1, WP_068621494.1, WP_068622382.1

Subsystem: Alanine and Aspartate Metabolism